LPS core biosynthesis in Kiloniella litopenaei

Class: Bacterial outer membrane biogenesis. Proteins placed by automatic annotation (unreviewed entries).

Member: lipid IVA 3-deoxy-D-manno-octulosonic acid transferase (EC 2.4.99.12). Genes: WH95_04190 (A0A0M2RCE9)
  lipid IVA (E. coli) + CMP-3-deoxy-beta-D-manno-octulosonate = alpha-Kdo-(2->6)-lipid IVA (E. coli) + CMP + H(+) [RHEA:28066]
